AGORA2 Acinetobacter baumannii LAC 4: Urea cycle
Organism: Acinetobacter baumannii LAC 4
6 reactions and 5 genes.

reaction | equation | compartment | EC | gene rule | PMID
N-acetylglutamate synthase | Acetyl-CoA + L-glutamate → N-acetyl-L-glutamate(2-) + CoA + H+ | cytosol | 2.3.1.1 | RR41_RS15705 or RR41_RS18750 or RR41_RS11370 | -
N-acetyl-g-glutamyl-phosphate reductase | 2-acetamido-5-oxopentanoate + NADP+ + phosphate ⇌ N-acetyl-L-gamma-glutamyl phosphate(3-) + H+ + NADPH | cytosol | 1.2.1.38 | RR41_RS13910 | -
L-Glutamate 5-Semialdehyde Dehydratase (Spontaneous) | L-Glutamate 5-semialdehyde → 1-Pyrroline-5-carboxylate + H2O + H+ | cytosol | - | - | -
ornithine carbamoyltransferase | Carbamoyl phosphate + Ornithine ⇌ L-citrulline + H+ + phosphate | cytosol | 2.1.3.3 | RR41_RS08020 | -
Ornithine Decarboxylase | H+ + Ornithine → CO2 + Putrescine | cytosol | 4.1.1.17 | - | -
Spermidine Synthase | S-Adenosylmethioninamine + Putrescine → 5-Methylthioadenosine + H+ + Spermidine | cytosol | 2.5.1.16 | - | -